Chorismate biosynthesis in Linnemannia elongata AG-77

Class: Metabolic intermediate biosynthesis. Proteins placed by automatic annotation (unreviewed entries).

Sub-pathway: chorismate from D-erythrose 4-phosphate and phosphoenolpyruvate
Step 1 of 7: 3-deoxy-7-phosphoheptulonate synthase (EC 2.5.1.54). Genes: K457DRAFT_140427 (A0A197JPY0), K457DRAFT_119874 (A0A197KFL5)
  D-erythrose 4-phosphate + phosphoenolpyruvate + H2O = 7-phospho-2-dehydro-3-deoxy-D-arabino-heptonate + phosphate [RHEA:14717]
Step 6 of 7: 3-phosphoshikimate 1-carboxyvinyltransferase (EC 2.5.1.19); 3-dehydroquinate synthase (EC 4.2.3.4); 3-dehydroquinate dehydratase (EC 4.2.1.10); shikimate dehydrogenase (NADP(+)) (EC 1.1.1.25); shikimate kinase (EC 2.7.1.71). Genes: K457DRAFT_137850 (A0A197JYL0)
  3-phosphoshikimate + phosphoenolpyruvate = 5-O-(1-carboxyvinyl)-3-phosphoshikimate + phosphate [RHEA:21256]
  7-phospho-2-dehydro-3-deoxy-D-arabino-heptonate = 3-dehydroquinate + phosphate [RHEA:21968]
  3-dehydroquinate = 3-dehydroshikimate + H2O [RHEA:21096]
  shikimate + NADP(+) = 3-dehydroshikimate + NADPH + H(+) [RHEA:17737]
  shikimate + ATP = 3-phosphoshikimate + ADP + H(+) [RHEA:13121]
Step 7 of 7: chorismate synthase (EC 4.2.3.5). Genes: K457DRAFT_69676 (A0A197K7T4)
  5-O-(1-carboxyvinyl)-3-phosphoshikimate = chorismate + phosphate [RHEA:21020]
